MapMan bin: Phytohormone action > jasmonic acid > perception and signal transduction
Species: Erigeron canadensis
Database: MapMan bin assignment (PLAZA 5.0)
Identifier: 11.7.2
Parent bin: Phytohormone action > jasmonic acid
Child terms with annotated genes: Phytohormone action > jasmonic acid > perception and signal transduction > receptor complex (4)

Phytohormone action > jasmonic acid > perception and signal transduction > receptor complex (4):
- ECA238G1471
- ECA238G0985
- ECA247G0040
- ECA232G1693
